Organism: Halomonas salipaludis. Proteins placed by automatic annotation (unreviewed entries).

Member: ribonucleoside-diphosphate reductase (EC 1.17.4.1). Genes: nrdF (CK498_19475, A0A2A2EPD6), CK498_18530 (A0A2A2ER71), CK498_19470 (A0A2A2ERY7), CK498_18525 (A0A2A2ES34)
  a 2'-deoxyribonucleoside 5'-diphosphate + [thioredoxin]-disulfide + H2O = a ribonucleoside 5'-diphosphate + [thioredoxin]-dithiol [RHEA:23252]

Pathway: DNA replication (genetic information processing) in Halomonas salipaludis.
